Taurine biosynthesis in Anser cygnoides

Class: Organosulfur biosynthesis. Proteins placed by automatic annotation (unreviewed entries).

Sub-pathway: hypotaurine from L-cysteine
Step 1 of 2: cysteine dioxygenase (EC 1.13.11.20). Genes: ENSACDG00005015000.1 (A0A8B9EI76)
  L-cysteine + O2 = 3-sulfino-L-alanine + H(+) [RHEA:20441]
